Organism: Maribacter arcticus. Proteins placed by automatic annotation (unreviewed entries).

Sub-pathway: pyridoxine 5'-phosphate from D-erythrose 4-phosphate
Step 3 of 5: phosphoserine transaminase (EC 2.6.1.52). Genes: serC (SAMN05660866_02658, A0A1T5D3J8)
  O-phospho-L-serine + 2-oxoglutarate = 3-phosphooxypyruvate + L-glutamate [RHEA:14329]
  4-(phosphooxy)-L-threonine + 2-oxoglutarate = (R)-3-hydroxy-2-oxo-4-phosphooxybutanoate + L-glutamate [RHEA:16573]
Step 5 of 5: pyridoxine 5'-phosphate synthase (EC 2.6.99.2). Genes: pdxJ (SAMN05660866_01137, A0A1T5AU55)
  3-amino-2-oxopropyl phosphate + 1-deoxy-D-xylulose 5-phosphate = pyridoxine 5'-phosphate + phosphate + 2 H2O + H(+) [RHEA:15265]

Pathway: pyridoxine 5'-phosphate biosynthesis (cofactor biosynthesis) in Maribacter arcticus.
